Organism: Spirodela polyrhiza
Source: MapMan bin assignment (MapMan store resource 545)

Medium-chain acyl-ACP synthetase (1):
spipo4g0047900

MapMan bin: Lipid metabolism > fatty acid metabolism > plastidial fatty acid synthase (ptFAS) system > elongation of exogenous fatty acid chains
Identifier: 5.1.4.6
Parent bin: Lipid metabolism > fatty acid metabolism > plastidial fatty acid synthase (ptFAS) system
Child terms with annotated genes: Lipid metabolism > fatty acid metabolism > plastidial fatty acid synthase (ptFAS) system > elongation of exogenous fatty acid chains > medium-chain acyl-ACP synthetase (1)
